Purine salvage in Bacillus thuringiensis serovar kurstaki HD73

Genome GCF_000338755.1 (Bacilli); 4 of 5 orthologous groups present.

- DeoD, Purine-nucleoside phosphorylase (COG0813; EC 2.4.2.1): HD73_RS08780 (WP_000110707.1, 235 aa)
- XapA, Purine nucleoside phosphorylase (COG0005; EC 2.4.2.1): HD73_RS21830 (WP_001078446.1, 273 aa)
- Apt, Adenine/guanine phosphoribosyltransferases (COG0503; EC 2.4.2.7): HD73_RS00265 (WP_000702466.1, 282 aa), HD73_RS09310 (WP_000866483.1, 197 aa), HD73_RS23480 (WP_000346215.1, 170 aa)
- HptA, Hypoxanthine-guanine phosphoribosyltransferase (COG0634; EC 2.4.2.8): HD73_RS00365 (WP_000981844.1, 180 aa), HD73_RS25525 (WP_001019298.1, 175 aa)
Not found in this genome: Hpt1 (COG2236)
